Organism: Hymenobacter lapidarius. Proteins placed by automatic annotation (unreviewed entries).

Sub-pathway: (S)-malate from fumarate
Step 1 of 1: fumarate hydratase (EC 4.2.1.2). Genes: fumC (BEN47_06945, A0A1G1TFG2)
  (S)-malate = fumarate + H2O [RHEA:12460]

Sub-pathway: oxaloacetate from (S)-malate (quinone route)
Step 1 of 1: malate dehydrogenase (quinone) (EC 1.1.5.4). Genes: mqo (BEN47_09290, A0A1G1TBL2)
  (S)-malate + a quinone = a quinol + oxaloacetate [RHEA:46012]

Sub-pathway: isocitrate from oxaloacetate
Step 1 of 2: citrate synthase (unknown stereospecificity) (EC 2.3.3.16); citrate (Si)-synthase (EC 2.3.3.1). Genes: BEN47_14035 (A0A1G1T516)
  oxaloacetate + acetyl-CoA + H2O = citrate + CoA + H(+) [RHEA:16845]
Step 2 of 2: aconitate hydratase (EC 4.2.1.3). Genes: BEN47_02780 (A0A1G1T0C0)
  citrate = D-threo-isocitrate [RHEA:10336]

Sub-pathway: succinate from succinyl-CoA (ligase route)
Step 1 of 1: succinate--CoA ligase (ADP-forming) (EC 6.2.1.5); succinate--CoA ligase (GDP-forming) (EC 6.2.1.4). Genes: sucC (BEN47_02920, A0A1G1T0D2), sucD (BEN47_14580, A0A1G1T4C6)
  succinate + ATP + CoA = succinyl-CoA + ADP + phosphate [RHEA:17661]
  GTP + succinate + CoA = succinyl-CoA + GDP + phosphate [RHEA:22120]

Pathway: tricarboxylic acid cycle (carbohydrate metabolism) in Hymenobacter lapidarius.
